Organism: Arabidopsis thaliana
Source: MapMan bin assignment (MapMan store resource 532)

Genes assigned to this bin (5):
HDA05, HDA08, HDA14, HDA15, HDA18

MapMan bin: Chromatin organisation > post-translational histone modification > histone acetylation > HD1-type histone deacetylase family > class-II histone deacetylase
Identifier: 12.3.2.3.2
Parent bin: Chromatin organisation > post-translational histone modification > histone acetylation > HD1-type histone deacetylase family
